Sec pathway in Desulfopila IMCC35008

Genome GCF_010646885.2 (Thermodesulfobacteriota); 8 of 9 orthologous groups present.

- SecA, Preprotein translocase subunit SecA (COG0653): GA520_RS04995 (WP_163339650.1, 849 aa)
- SecB, Preprotein translocase subunit SecB (COG1952): GA520_RS18365 (WP_163337872.1, 157 aa)
- SecE, Preprotein translocase subunit SecE (COG0690): GA520_RS02385 (WP_163339979.1, 82 aa)
- SecG, Protein translocase subunit SecG (COG1314): GA520_RS18285 (WP_163337856.1, 127 aa)
- SecY, Preprotein translocase subunit SecY (COG0201): GA520_RS02550 (WP_163340010.1, 434 aa)
- Srp, Signal recognition particle GTPase Srp/Ffh (COG0541): GA520_RS04635 (WP_163339716.1, 450 aa)
- FtsY, Signal recognition particle GTPase FtsY (COG0552): GA520_RS09280 (WP_163336877.1, 540 aa)
- YidC, Membrane protein insertase Oxa1/YidC/SpoIIIJ (COG0706): GA520_RS00595 (WP_163337091.1, 557 aa)
Not found in this genome: Oxa1 (COG1422)
